Pathway: Butanoate metabolism - Coprinopsis cinerea (gray shag)
KEGG pathway cci00650
Organism: Coprinopsis cinerea (gray shag) (Eukaryotes > Fungi > Basidiomycetes > Agaricomycetes)
The steps and any description are KEGG's general ones. This genome's genes are matched to them by orthology.
Class: Metabolism > Carbohydrate metabolism

GABA (gamma-Aminobutyrate) shunt (module M00027, complete in this genome):
1. L-Glutamate => 4-Aminobutanoate. L-Glutamate <=> 4-Aminobutanoate + CO2 (R00261, EC 4.1.1.15). Catalysed by glutamate decarboxylase: CC1G_03790, CC1G_05236.
2. 4-Aminobutanoate <=> Succinate semialdehyde. 4-Aminobutanoate + 2-Oxoglutarate <=> Succinate semialdehyde + L-Glutamate (R01648, EC 2.6.1.19). Catalysed by 4-aminobutyrate aminotransferase: CC1G_08078.
3. Succinate semialdehyde => Succinate. Succinate semialdehyde + NAD+ + H2O <=> Succinate + NADH + H+ (R00713, EC 1.2.1.16). Catalysed by succinate-semialdehyde dehydrogenase / glutarate-semialdehyde dehydrogenase: CC1G_01449. Alternatively: Succinate semialdehyde + NADP+ + H2O <=> Succinate + NADPH + H+ (R00714, EC 1.2.1.16, 1.2.1.79). Catalysed by succinate-semialdehyde dehydrogenase / glutarate-semialdehyde dehydrogenase: CC1G_01449.

Ketone body biosynthesis, acetyl-CoA => acetoacetate/3-hydroxybutyrate/acetone (module M00088, partly present):
1. Acetyl-CoA <=> Acetoacetyl-CoA. 2 Acetyl-CoA <=> CoA + Acetoacetyl-CoA (R00238, EC 2.3.1.9). Catalysed by acetyl-CoA C-acetyltransferase: CC1G_14616.
2. Acetoacetyl-CoA + Acetyl-CoA => (S)-3-Hydroxy-3-methylglutaryl-CoA. (S)-3-Hydroxy-3-methylglutaryl-CoA + CoA <=> Acetyl-CoA + H2O + Acetoacetyl-CoA (R01978, EC 2.3.3.10). Catalysed by hydroxymethylglutaryl-CoA synthase: CC1G_00827.
3. (S)-3-Hydroxy-3-methylglutaryl-CoA => Acetoacetate + Acetyl-CoA. (S)-3-Hydroxy-3-methylglutaryl-CoA <=> Acetyl-CoA + Acetoacetate (R01360, EC 4.1.3.4). Catalysed by hydroxymethylglutaryl-CoA lyase: CC1G_15525.
4. Acetoacetate <=> (R)-3-Hydroxybutanoate. Reaction R01361. No gene is listed for this step.
5. From the product of step 3: Acetoacetate => Acetone. Reaction R01366. No gene is listed for this step.

Further reactions:
  Acetoacetate <=> Acetoacetyl-CoA. Succinyl-CoA + Acetoacetate <=> Succinate + Acetoacetyl-CoA (R00410, EC 2.8.3.5). Catalysed by 3-oxoacid CoA-transferase: CC1G_03871.
  Acetoacetate => Acetoacetyl-CoA. ATP + Acetoacetate + CoA <=> AMP + Diphosphate + Acetoacetyl-CoA (R01357, EC 6.2.1.16). Catalysed by acetoacetyl-CoA synthetase: CC1G_04522, CC1G_00323.
  Pyruvate => (S)-2-Acetolactate. (S)-2-Acetolactate + CO2 <=> 2 Pyruvate (R00226, EC 2.2.1.6). Catalysed by acetolactate synthase I/II/III large subunit: CC1G_10573, CC1G_10577; acetolactate synthase I/III small subunit: CC1G_07393.
  Crotonoyl-CoA <=> (S)-3-Hydroxybutanoyl-CoA. (S)-3-Hydroxybutanoyl-CoA <=> Crotonoyl-CoA + H2O (R03026, EC 4.2.1.17). Catalysed by enoyl-CoA hydratase: CC1G_02051.
  (S)-3-Hydroxybutanoyl-CoA <=> Acetoacetyl-CoA. (S)-3-Hydroxybutanoyl-CoA + NADP+ <=> Acetoacetyl-CoA + NADPH + H+ (R01976, EC 1.1.1.157). Catalysed by 3-hydroxybutyryl-CoA dehydrogenase: CC1G_04473.
  2-Oxoglutarate => 2-Hydroxyglutarate. 2-Hydroxyglutarate + FAD <=> 2-Oxoglutarate + FADH2 (R03534, EC 1.1.99.2). Catalysed by 2-hydroxyglutarate dehydrogenase: CC1G_01295.

Compounds on the reference map, across all species:
Pyruvate; Acetyl-CoA; L-Glutamate; 2-Oxoglutarate; Succinate; Succinyl-CoA; Fumarate; Methanol; Butanoyl-CoA; Acetoacetate; Acetone; Succinate semialdehyde; Butanoic acid; Acetoacetyl-CoA; 4-Aminobutanoate; (S)-3-Hydroxy-3-methylglutaryl-CoA; (R)-Malate; Diacetyl; (R)-Acetoin; Crotonoyl-CoA; 4-Hydroxybutanoic acid; (R)-3-Hydroxybutanoate; (S)-3-Hydroxybutanoyl-CoA; Maleic acid; Butanal; (S)-Acetoin; Propan-2-ol; Vinylacetyl-CoA; Glutaconyl-1-CoA; Butanoylphosphate; 2-Hydroxyglutarate; (R,R)-Butane-2,3-diol; (S,S)-Butane-2,3-diol; 2-Hydroxyglutaryl-CoA; (R)-3-Hydroxybutanoyl-CoA; (R)-3-((R)-3-Hydroxybutanoyloxy)butanoate; (S)-2-Acetolactate; 1-Butanol; Poly-beta-hydroxybutyrate; 3-Butynoate; 3-Butyn-1-al; 3-Butyn-1-ol; 4-Hydroxybutyryl-CoA; Methyl acetate; meso-2,3-Butanediol; Propane; Butane

Modules complete in this genome:
  GABA (gamma-Aminobutyrate) shunt (M00027)

Related pathways:
  Glycolysis / Gluconeogenesis; Citrate cycle (TCA cycle); Alanine, aspartate and glutamate metabolism; Arginine and proline metabolism; Pyruvate metabolism; Vitamin B6 metabolism
